L-threonine degradation via oxydo-reductase pathway in Flavobacterium magnum

Class: Amino-acid degradation. Proteins placed by automatic annotation (unreviewed entries).

Sub-pathway: glycine from L-threonine
Step 2 of 2: glycine C-acetyltransferase (EC 2.3.1.29). Genes: kbl (HYN48_03905, A0A2S0RHG7)
  glycine + acetyl-CoA = (2S)-2-amino-3-oxobutanoate + CoA [RHEA:20736]
